L-tryptophan degradation via kynurenine pathway in Cyprinus carpio carpio

Class: Amino-acid degradation. Proteins placed by automatic annotation (unreviewed entries).

Sub-pathway: L-kynurenine from L-tryptophan
Step 1 of 2: tryptophan 2,3-dioxygenase (EC 1.13.11.11). Genes: TDO2 (A0A8C1CQD2)
  L-tryptophan + O2 = N-formyl-L-kynurenine [RHEA:24536]
Step 2 of 2: arylformamidase (EC 3.5.1.9). Genes: AFMID (A0A8C1HQN9)
  N-formyl-L-kynurenine + H2O = L-kynurenine + formate + H(+) [RHEA:13009]
